Aldh7a1
Organism: Rattus norvegicus (translated from human by orthology)
Evidence: text mining, prediction, high-throughput screens or automatic expansion of pathway diagrams; not curated as such by hand
Identifier: A0A8I5ZX08

Text-mined or predicted regulation:
1. Sp1 (Transcription factor Sp1) induces transcription of Aldh7a1 [ExTRI; PMID 11438531, 11943774, 15781457]
2. Sp4 induces transcription of Aldh7a1 [ExTRI; PMID 11438531, 11943774, 15781457]
3. Sp3 induces transcription of Aldh7a1 [ExTRI; PMID 11943774, 15781457]
4. A6KH06 induces transcription of Aldh7a1 [ExTRI; PMID 11438531]
5. Crx induces transcription of Aldh7a1 [ExTRI; PMID 15781457]
6. Pax3 induces transcription of Aldh7a1 [ExTRI; PMID 11943774]
7. Transcription factors without a cited paper, each regulates transcription of Aldh7a1: A0A8I5ZMQ8, Egr1, Fos, Foxa1, Hnf4a, Mitf, Tfap2c [PAZAR, DoRothEA confidence D]